A KEGG organism pathway
Organism: Photorhabdus akhurstii (Prokaryotes > Bacteria > Enterobacteria > Photorhabdus)
The steps and any description are KEGG's general ones. This genome's genes are matched to them by orthology.

[Reaction sequence 1]
1. Sulfate <=> Adenylyl sulfate. ATP + Sulfate <=> Diphosphate + Adenylyl sulfate (R00529, EC 2.7.7.4). Catalysed by sulfate adenylyltransferase subunit 1: B0X70_04055; sulfate adenylyltransferase subunit 2: B0X70_04050.
2. Adenylyl sulfate => 3'-Phosphoadenylyl sulfate. ATP + Adenylyl sulfate <=> ADP + 3'-Phosphoadenylyl sulfate (R00509, EC 2.7.1.25). Catalysed by adenylylsulfate kinase: B0X70_04060.
3. 3'-Phosphoadenylyl sulfate => Sulfite. Thioredoxin + 3'-Phosphoadenylyl sulfate <=> Thioredoxin disulfide + Sulfite + Adenosine 3',5'-bisphosphate (R02021, EC 1.8.4.8). Catalysed by phosphoadenosine phosphosulfate reductase: B0X70_04040.
4. Sulfite <=> Hydrogen sulfide. Hydrogen sulfide + 3 NADP+ + 3 H2O <=> Sulfite + 3 NADPH + 3 H+ (R00858, EC 1.8.1.2). Catalysed by sulfite reductase (NADPH) flavoprotein alpha-component: B0X70_04030; sulfite reductase (NADPH) hemoprotein beta-component: B0X70_04035.

[Further reactions]
  3-(Methylthio)propanoate => 3-(Methylthio)propanoyl-CoA. ATP + 3-(Methylthio)propanoate + CoA <=> AMP + Diphosphate + 3-(Methylthio)propanoyl-CoA (R10820, EC 6.2.1.44). Catalysed by 3-(methylthio)propionyl---CoA ligase: B0X70_16160.
  L-Serine => O-Acetyl-L-serine. L-Serine + Acetyl-CoA <=> O-Acetyl-L-serine + CoA (R00586, EC 2.3.1.30). Catalysed by serine O-acetyltransferase: B0X70_24735.
  3'-Phosphoadenylyl sulfate => Adenylyl sulfate. 3'-Phosphoadenylyl sulfate + H2O <=> Adenylyl sulfate + Orthophosphate (R00508, EC 3.1.3.7). Catalysed by 3'(2'), 5'-bisphosphate nucleotidase: B0X70_22970.
  O-Succinyl-L-homoserine + Hydrogen sulfide => Succinate + L-Homocysteine. O-Succinyl-L-homoserine + Hydrogen sulfide <=> L-Homocysteine + Succinate (R01288, EC 2.5.1.48). Catalysed by cystathionine gamma-synthase: B0X70_24120.
  Thiosulfate => Sulfite. Thiosulfate + Cyanide ion <=> Sulfite + Thiocyanate (R01931, EC 2.8.1.1). Catalysed by thiosulfate/3-mercaptopyruvate sulfurtransferase: B0X70_07905; thiosulfate sulfurtransferase: B0X70_00810.
  L-Homoserine => O-Succinyl-L-homoserine. Succinyl-CoA + L-Homoserine <=> CoA + O-Succinyl-L-homoserine (R01777, EC 2.3.1.46). Catalysed by homoserine O-succinyltransferase/O-acetyltransferase: B0X70_02400.
  Taurine => Sulfite. Taurine + 2-Oxoglutarate + Oxygen <=> Sulfite + Aminoacetaldehyde + Succinate + CO2 (R05320, EC 1.14.11.17). Catalysed by taurine dioxygenase: B0X70_01915.

[Other genes on the map]
  B0X70_07050: thiosulfate transporter subunit [K02048]
  B0X70_24210: sulfate transporter subunit [K23163]
  B0X70_07055: sulfate ABC transporter permease subunit CysT [K02046]
  B0X70_07060: sulfate ABC transporter permease subunit CysW [K02047]
  B0X70_07065: sulfate ABC transporter ATP-binding protein [K02045; EC 7.3.2.3]
  B0X70_01900: taurine ABC transporter substrate-binding protein [K15551]
  B0X70_01910: taurine transporter subunit [K15552]
  tauB (B0X70_01905): taurine transporter ATP-binding subunit [K10831; EC 7.6.2.7]
  B0X70_09200: hypothetical protein [K15554]
  B0X70_07090: cysteine synthase

The pathway described above: Sulfur metabolism - Photorhabdus akhurstii
KEGG pathway pakh00920
Class: Metabolism > Energy metabolism

[Modules complete in this genome]
  Cysteine biosynthesis, serine => cysteine (M00021)
  Assimilatory sulfate reduction, sulfate => H2S (M00176)
